Organism: Trichophyton rubrum CBS 118892. Proteins placed by automatic annotation (unreviewed entries).

Member: gluconokinase (EC 2.7.1.12). Genes: TERG_08938 (F2SXM8)
  D-gluconate + ATP = 6-phospho-D-gluconate + ADP + H(+) [RHEA:19433]

Pathway: D-gluconate degradation (carbohydrate acid metabolism) in Trichophyton rubrum CBS 118892.
